Other glycan degradation - Cellvibrio sp. PSBB006
KEGG pathway cell00511
Organism: Cellvibrio sp. PSBB006 (Prokaryotes > Bacteria > other Gammaproteobacteria > Cellvibrio)
Projected from a reference pathway through KEGG orthologs, so not all of it need apply to this organism.
Class: Metabolism > Glycan biosynthesis and metabolism

Genes
  CBR65_16175: glycoside hydrolase family 2 [K01190; EC 3.2.1.23]
  CBR65_07215: beta-N-acetylhexosaminidase [K12373; EC 3.2.1.52]
  CBR65_11735: beta-N-acetylhexosaminidase [K12373; EC 3.2.1.52]
  CBR65_17630: beta-N-acetylhexosaminidase [K12373; EC 3.2.1.52]
  CBR65_09595: hypothetical protein [K01192; EC 3.2.1.25]
  CBR65_08630: alpha-L-fucosidase [K15923; EC 3.2.1.51]
  CBR65_13500: hypothetical protein [K15923; EC 3.2.1.51]
